Organism: Arabidopsis thaliana
Source: PlantRegMap

Targets from ChIP-seq or literature (2):
FRK1, WRKY29

Regulon: WRKY22 targets
Transcription factor gene: AT4G01250
